UMP biosynthesis via salvage pathway in Chryseobacterium arachidis

Class: Pyrimidine metabolism. Proteins placed by automatic annotation (unreviewed entries).

Sub-pathway: UMP from uridine
Step 1 of 1: uridine/cytidine kinase (EC 2.7.1.48). Genes: SAMN05443633_104116 (A0A1M5BBV7)
  uridine + ATP = UMP + ADP + H(+) [RHEA:16825]
  cytidine + ATP = CMP + ADP + H(+) [RHEA:24674]
